Organism: Propioniciclava coleopterorum. Proteins placed by automatic annotation (unreviewed entries).

Sub-pathway: glycine from L-threonine
Step 2 of 2: glycine C-acetyltransferase (EC 2.3.1.29). Genes: kbl (G7070_06730, A0A6G7Y5R4)
  glycine + acetyl-CoA = (2S)-2-amino-3-oxobutanoate + CoA [RHEA:20736]

Pathway: L-threonine degradation via oxydo-reductase pathway (amino-acid degradation) in Propioniciclava coleopterorum.
